Organism: Deinococcus radiodurans R1 ATCC 13939 DSM 20539, genome GCF_000008565.1 (Deinococcota); 4 of 5 orthologous groups of one pathway present.

- GcvP1, Glycine cleavage system protein P (pyridoxal-binding), N-terminal domain (COG0403; EC 1.4.4.2): DR_RS09250 (WP_010888444.1, 949 aa)
- GcvP2, Glycine cleavage system protein P (pyridoxal-binding), C-terminal domain (COG1003; EC 1.4.4.2): DR_RS09250 (WP_010888444.1, 949 aa)
- GcvH, Glycine cleavage system protein H (lipoate-binding) (COG0509): DR_RS09260 (WP_010888446.1, 120 aa)
- Lpd, Dihydrolipoyl dehydrogenase (COG1249; EC 1.8.1.4): DR_RS12195 (WP_010888996.1, 467 aa), DR_RS12995 (WP_027480111.1, 468 aa)
Not found in this genome: GcvT (COG0404)

Pathway or system: Glycine cleavage.
